Target: ENSRNOG00000069512
Organism: Rattus norvegicus (translated from human by orthology)
Evidence: text mining, prediction, high-throughput screens or automatic expansion of pathway diagrams; not curated as such by hand
Identifier: A0A8I6A3B5

Text-mined or predicted regulation:
E2f4 regulates transcription of ENSRNOG00000069512 [HTRIdb, PAZAR, DoRothEA confidence D; PMID 17531812]
Transcription factors without a cited paper, each regulates transcription of ENSRNOG00000069512: A0A8I5ZMQ8, Hnf4a [PAZAR, DoRothEA confidence D]